Organism: Sorghum bicolor. PlantSEED functional roles with their genes and reactions; genes were assigned by protein similarity to curated Arabidopsis enzymes.

Phenylalanine ammonia-lyase (EC 4.3.1.24)
  genes: Sobic.001G160500, Sobic.004G220300, Sobic.004G220400, Sobic.004G220500, Sobic.004G220600, Sobic.004G220700, Sobic.006G148800, Sobic.006G148900
  L-Phenylalanine <=> NH3 + (E)-Cinnamate
  L-Tyrosine => NH3 + 4-Coumarate
Trans-cinnamate 4-monooxygenase (EC 1.14.13.11)
  genes: Sobic.002G126600, Sobic.003G337400
  NADPH + O2 + H+ + (E)-Cinnamate => H2O + NADP + 4-Coumarate
4-coumarate--CoA ligase (EC 6.2.1.12)
  genes: Sobic.004G062500, Sobic.004G272700, Sobic.007G145600, Sobic.010G214900
  ATP + CoA + Ferulate <=> PPi + AMP + Feruloyl-CoA
  ATP + CoA + Caffeate <=> PPi + AMP + Caffeoyl-CoA
  ATP + CoA + 4-Coumarate <=> PPi + AMP + 4-Coumaroyl-CoA
  ATP + CoA + (E)-Cinnamate <=> PPi + AMP + Cinnamoyl-CoA
Chalcone synthase (EC 2.3.1.74)
  genes: Sobic.005G136200, Sobic.005G136300, Sobic.005G136450, Sobic.005G136600, Sobic.005G136800, Sobic.005G137000, Sobic.005G137100, Sobic.005G137200, Sobic.005G137300, Sobic.007G058900
  3 H+ + 3 Malonyl-CoA + 4-Coumaroyl-CoA => 4 CoA + 3 CO2 + Isosalipurpol
5-O-(4-coumaroyl)-D-quinate/shikimate 3'-hydroxylase (EC 1.14.13.36)
  genes: Sobic.003G327800, Sobic.009G181800
  NADPH + O2 + H+ + 4-Coumarate => H2O + NADP + Caffeate
  NADPH + O2 + H+ + p-Coumaroyl quinic acid => H2O + NADP + Chlorogenate
  NADPH + O2 + H+ + 4-Coumaroylshikimate => H2O + NADP + caffeoylshikimate
Caffeoyl-CoA O-methyltransferase (EC 2.1.1.104)
  genes: Sobic.002G242300, Sobic.007G218500, Sobic.007G218700, Sobic.007G218800, Sobic.010G052200
  S-Adenosyl-L-methionine + Caffeoyl-CoA <=> S-Adenosyl-homocysteine + H+ + Feruloyl-CoA
Tyramine N-feruloyltransferase (EC 2.3.1.110)
  genes: Sobic.001G501600, Sobic.007G003800
  Feruloyl-CoA + Tyramine <=> CoA + H+ + N-Feruloyltyramine
Extradiol ring-cleavage dioxygenase [caffealdehyde, other] (EC 1.13.-.-)
  genes: Sobic.003G376100, Sobic.003G376300
  O2 + L-Dopa => H+ + 4-(L-Alanin-3-yl)-2-hydroxy-cis,cis-muconate 6-semialdehyde
Flavonoid 3'-monooxygenase (EC 1.14.13.21)
  genes: Sobic.004G200800, Sobic.004G200833, Sobic.004G200900, Sobic.004G201100, Sobic.009G162500
  NADPH + O2 + H+ + Naringenin => H2O + NADP + Eriodictyol
  NADPH + O2 + H+ + Naringenin => H2O + NADP + Eriodictyol
Cinnamyl alcohol dehydrogenase/reductase (EC 1.1.1.195)
  genes: Sobic.002G195400, Sobic.002G195600, Sobic.002G195700, Sobic.004G071000, Sobic.006G211900, Sobic.007G076000, Sobic.010G071800, Sobic.010G071900, Sobic.010G072000, Sobic.010G072100, Sobic.010G072200
  NADP + Coniferol <=> NADPH + H+ + Ferulaldehyde
  NADPH + H+ + p-Coumaraldehyde <=> NADP + p-Coumaryl alcohol
  NADPH + H+ + Sinapaldehyde <=> NADP + Sinapyl alcohol
Cinnamoyl-CoA reductase (EC 1.2.1.44)
  genes: Sobic.002G146000, Sobic.003G116800, Sobic.003G136100, Sobic.007G141200, Sobic.010G066000
  NADPH + H+ + 4-Coumaroyl-CoA <=> NADP + CoA + p-Coumaraldehyde
  NADP + CoA + Ferulaldehyde <=> NADPH + H+ + Feruloyl-CoA
Coniferyl-alcohol and sinapyl-alcohol glucosyltransferase (EC 2.4.1.111)
  genes: Sobic.002G173900, Sobic.003G223600, Sobic.004G039500, Sobic.004G106500, Sobic.004G106600, Sobic.005G156500, Sobic.005G156600, Sobic.005G156800, Sobic.005G172900, Sobic.005G173200, Sobic.009G080400, Sobic.010G179400
  UDP-glucose + Dihydroconiferyl alcohol => UDP + H+ + dihydroconiferyl alcohol glucoside
  UDP-glucose + Sinapaldehyde => UDP + H+ + sinapaldehyde glucoside
  UDP-glucose + Ferulaldehyde => UDP + H+ + coniferaldehyde glucoside
  UDP-glucose + Sinapyl alcohol => UDP + H+ + Syringin
  UDP-glucose + Coniferol => UDP + H+ + Coniferin
Shikimate O-hydroxycinnamoyltransferase (EC 2.3.1.133)
  genes: Sobic.004G212300, Sobic.006G136800
  Quinate + Caffeoyl-CoA <=> CoA + Chlorogenate
  4-Coumaroyl-CoA + Shikimate <=> CoA + 4-Coumaroylshikimate
  CoA + caffeoylshikimate <=> Caffeoyl-CoA + Shikimate
  CoA + p-Coumaroyl quinic acid => 4-Coumaroyl-CoA + Quinate
Peroxidase (EC 1.11.1.7)
  genes: Sobic.001G080200, Sobic.001G080300, Sobic.001G235800, Sobic.001G444400, Sobic.001G444500, Sobic.002G003200, Sobic.003G050300, Sobic.003G120900, Sobic.003G121000, Sobic.003G121100, Sobic.003G183300, Sobic.003G436800, Sobic.003G437400, Sobic.004G049800, Sobic.004G242600, Sobic.004G359300, Sobic.005G011200, Sobic.005G011300, Sobic.005G104100, Sobic.006G003200, Sobic.006G079300, Sobic.006G110700, Sobic.006G135800, Sobic.006G224500, Sobic.006G247800, Sobic.007G014200, Sobic.007G098600, Sobic.008G010400, Sobic.008G010500, Sobic.008G066700, Sobic.008G114700, Sobic.009G186500, Sobic.010G002201, Sobic.010G115700, Sobic.010G128300, Sobic.010G128400, Sobic.010G128700, Sobic.010G161600, Sobic.010G232500, Sobic.010G245800, Sobic.K026900
  H2O2 + Phenolic-Donors <=> 2 H2O + 2 Phenoxyl-rad-of-phenolic-donors
Ferulate-5-hydroxylase (EC 1.14.13.-)
  genes: Sobic.001G196300, Sobic.002G029500, Sobic.005G088400
  NADPH + O2 + H+ + Ferulaldehyde => H2O + NADP + 5-Hydroxyconiferaldehyde
  NADPH + O2 + H+ + Ferulate => H2O + NADP + 5-Hydroxyferulate

PlantSEED subsystem: Lignin biosynthesis.
Class: Cell wall
MetaCyc pathways covered: coniferin metabolism; free phenylpropanoid acid biosynthesis; phenylpropanoid biosynthesis; monolignol glucosides biosynthesis